Organism: Deinococcus peraridilitoris DSM 19664. Proteins placed by automatic annotation (unreviewed entries).

Sub-pathway: L-histidine from 5-phospho-alpha-D-ribose 1-diphosphate
Step 1 of 9: ATP phosphoribosyltransferase (EC 2.4.2.17). Genes: hisG (Deipe_0429, K9ZYM5)
  1-(5-phospho-beta-D-ribosyl)-ATP + diphosphate = 5-phospho-alpha-D-ribose 1-diphosphate + ATP [RHEA:18473]
Step 3 of 9: phosphoribosyl-AMP cyclohydrolase (EC 3.5.4.19); phosphoribosyl-ATP diphosphatase (EC 3.6.1.31). Genes: hisI (Deipe_3106, L0A5V9)
  1-(5-phospho-beta-D-ribosyl)-5'-AMP + H2O = 1-(5-phospho-beta-D-ribosyl)-5-[(5-phospho-beta-D-ribosylamino)methylideneamino]imidazole-4-carboxamide [RHEA:20049]
  1-(5-phospho-beta-D-ribosyl)-ATP + H2O = 1-(5-phospho-beta-D-ribosyl)-5'-AMP + diphosphate + H(+) [RHEA:22828]
Step 4 of 9: 1-(5-phosphoribosyl)-5-[(5-phosphoribosylamino)methylideneamino]imidazole-4-carboxamide isomerase (EC 5.3.1.16). Genes: hisA (Deipe_3028, L0A3K5)
  1-(5-phospho-beta-D-ribosyl)-5-[(5-phospho-beta-D-ribosylamino)methylideneamino]imidazole-4-carboxamide = 5-[(5-phospho-1-deoxy-D-ribulos-1-ylimino)methylamino]-1-(5-phospho-beta-D-ribosyl)imidazole-4-carboxamide [RHEA:15469]
Step 5 of 9: imidazole glycerol-phosphate synthase (EC 4.3.2.10). Genes: hisF (Deipe_3107, L0A3T1)
  5-[(5-phospho-1-deoxy-D-ribulos-1-ylimino)methylamino]-1-(5-phospho-beta-D-ribosyl)imidazole-4-carboxamide + L-glutamine = D-erythro-1-(imidazol-4-yl)glycerol 3-phosphate + 5-amino-1-(5-phospho-beta-D-ribosyl)imidazole-4-carboxamide + L-glutamate + H(+) [RHEA:24793]
Step 5 of 9: imidazole glycerol-phosphate synthase (EC 4.3.2.10); glutaminase (EC 3.5.1.2). Genes: hisH (Deipe_3493, L0A4Y7)
  5-[(5-phospho-1-deoxy-D-ribulos-1-ylimino)methylamino]-1-(5-phospho-beta-D-ribosyl)imidazole-4-carboxamide + L-glutamine = D-erythro-1-(imidazol-4-yl)glycerol 3-phosphate + 5-amino-1-(5-phospho-beta-D-ribosyl)imidazole-4-carboxamide + L-glutamate + H(+) [RHEA:24793]
  L-glutamine + H2O = L-glutamate + NH4(+) [RHEA:15889]
Step 6 of 9: imidazoleglycerol-phosphate dehydratase (EC 4.2.1.19). Genes: hisB (Deipe_3494, L0A6V6)
  D-erythro-1-(imidazol-4-yl)glycerol 3-phosphate = 3-(imidazol-4-yl)-2-oxopropyl phosphate + H2O [RHEA:11040]
Step 7 of 9: histidinol-phosphate transaminase (EC 2.6.1.9). Genes: hisC (Deipe_0875, K9ZXX0)
  L-histidinol phosphate + 2-oxoglutarate = 3-(imidazol-4-yl)-2-oxopropyl phosphate + L-glutamate [RHEA:23744]
Step 8 of 9: histidinol-phosphatase (EC 3.1.3.15). Genes: Deipe_0555 (K9ZZI1), Deipe_2245 (L0A2Q9)
  L-histidinol phosphate + H2O = L-histidinol + phosphate [RHEA:14465]
Step 9 of 9: histidinol dehydrogenase (EC 1.1.1.23). Genes: hisD (Deipe_0120, K9ZVT0)
  L-histidinol + 2 NAD(+) + H2O = L-histidine + 2 NADH + 3 H(+) [RHEA:20641]

Not placed at a step:
Other members. Genes: hisZ (Deipe_0428, K9ZWR7)

Pathway: L-histidine biosynthesis (amino-acid biosynthesis) in Deinococcus peraridilitoris DSM 19664.
